One subsystem of Gut microbiome atlas model msp_1814, a genome-scale metabolic model of unclassified Parabacteroides (metagenomic species pangenome msp_1814): 8 reactions.
The model file names no subsystems; reactions are grouped by the subsystem or pathway that their identifiers have in BiGG, VMH, KEGG or MetaCyc, so a group may be only a fragment of its pathway.

1. 3-Fumarylpyruvate acylhydrolase, EC 3.7.1.5
   H2O + 3-Fumarylpyruvate -> Pyruvate + H+ + Fumarate  (cytosol)

2. 4-Hydroxyphenylacetate:CoA ligase (AMP-forming), EC 6.2.1.30, 6.2.1.-
   ATP + CoA + H+ + 4-Hydroxyphenylacetate -> PPi + AMP + 4-Hydroxyphenylacetyl-CoA  (cytosol)

3. 5-carboxymethyl-2-hydroxymuconic-semialdehyde:NAD+ oxidoreductase, EC 1.2.1.45, 1.2.1.60
   H2O + NAD + 5-Carboxymethyl-2-hydroxymuconic semialdehyde -> NADH + 2 H+ + 5-Carboxymethyl-2-hydroxymuconate  (cytosol)

4. 5-Carboxymethyl-2-hydroxymuconate, EC 5.3.3.10
   5-Carboxymethyl-2-hydroxymuconate -> 5-Carboxy-2-oxohept-3-enedioate  (cytosol)

5. 5-Oxopent-3-ene-1,2,5-tricarboxylate carboxy-lyase, EC 4.1.1.68
   H+ + 5-Carboxy-2-oxohept-3-enedioate -> CO2 + 2-Hydroxyhepta-2,4-dienedioate  (cytosol)

6. rxn02885, EC 5.3.3.-
   2-Hydroxyhepta-2,4-dienedioate -> 2-Oxohept-3-enedioate  (cytosol)

7. 5-Carboxymethyl-2-hydroxymuconic-semialdehyde:NADP+ oxidoreductase, EC 1.2.1.45
   H2O + NADP + 5-Carboxymethyl-2-hydroxymuconic semialdehyde -> NADPH + 2 H+ + 5-Carboxymethyl-2-hydroxymuconate  (cytosol)

8. 3,4-Dihydroxyphenylethyleneglycol:NAD+ oxidoreductase, EC 1.1.1.1
   NADH + H+ + 3,4-Dihydroxymandelaldehyde -> NAD + 3,4-Dihydroxyphenylethyleneglycol  (cytosol)

Subsystem: Tyrosine metabolism